Longevity regulating pathway - multiple species - Periplaneta americana (American cockroach)
KEGG pathway pame04213
Organism: Periplaneta americana (American cockroach) (Eukaryotes > Animals > Insects > other Insecta)
Projected from a reference pathway through KEGG orthologs, so not all of it need apply to this organism.
Class: Organismal Systems > Aging

Aging is a complex process of accumulation of molecular, cellular, and organ damage, leading to loss of function and increased vulnerability to disease and death. Despite the complexity of aging, recent work has shown that dietary restriction (DR) and genetic down-regulation of nutrient-sensing pathways, namely IIS (insulin/insulin-like growth factor signalling) and TOR (target-of- rapamycin) can substantially increase healthy life span of laboratory model organisms. These nutrient signaling pathways are conserved in various organisms. In worms, flies, and mammals, DR reduces signalling through IIS/TOR pathways, deactivating the PI3K/Akt/TOR intracellular signalling cascade and consequently activating the antiaging FOXO family transcription factor(s). In yeast, the effects of DR on life- span extension are associated with reduced activities of the TOR/Sch9 and Ras/PKA pathways and require the serine-threonine kinase Rim15 and transcription factors Gis1 and Msn2/4. These transcription factors (FOXO, DAF-16, Gis1, and Msn2/4) transactivate genes involved in resistance to oxidative stress, energy metabolism, DNA damage repair, glucose metabolism, autophagy and protection of proteins by chaperones.

## Interactions and regulation (reference wiring, genes placed by orthology)
138708564 [INS] group (138708564 [INS], 138708647 [INS], 138709476 [INS], 138709477 [INS], 138709998 [INS], 138709999 [INS], 138710097 [INS], 138715371 [INS]) activates 138693239 [INSR]/138693240 [INSR]/138703155 [INSR].
138693239 [INSR]/138693240 [INSR]/138703155 [INSR] activates chico.
chico activates Pi3K92E/138696659 [PIK3R1_2_3]/138707841 [PIK3R1_2_3].
Pi3K92E/138696659 [PIK3R1_2_3]/138707841 [PIK3R1_2_3] activates Phosphatidylinositol-3,4,5-trisphosphate.
Phosphatidylinositol-3,4,5-trisphosphate activates Akt.
Akt activates rut group (rut, Ac76E, Ac78C, Ac13E, 138710896 [ADCY3], 138705851 [ADCY5]).
Akt inhibits 138710795 [FOXO3] by phosphorylation.
Akt activates mTor/raptor/PRAS40 by phosphorylation.
Akt indirectly activates AMPKalpha/alc.
rut group activates 3',5'-Cyclic AMP.
3',5'-Cyclic AMP activates Pka-C1/138697703 [PKA].
Pka-C1/138697703 [PKA] inhibits 138710795 [FOXO3] by phosphorylation.
138710795 [FOXO3] induces expression of Sod2, 138698640 [katE] group (138698640 [katE], 138698656 [katE], 138698668 [katE], 138704358 [katE], 138704361 [katE], 138704459 [katE], 138704581 [katE], 138704582 [katE], 138704583 [katE], 138704895 [katE], 138706093 [katE], 138706226 [katE], 138710113 [katE], 138712642 [katE]) and Atg5.
AMPKalpha/alc inhibits mTor/raptor/PRAS40.
mTor/raptor/PRAS40 activates S6k by phosphorylation.
138699392 [KRAS]/138715507 [KRAS] activates Pi3K92E/138696659 [PIK3R1_2_3]/138707841 [PIK3R1_2_3].
Akt activates mTor/raptor by phosphorylation.
138710795 [FOXO3] induces expression of Sod2 group (Sod2, Sod1, 138703241 [SOD1], 138703295 [SOD1], 138709001 [SOD1]) and l(2)efl group (l(2)efl, 138691410 [HSPA1_6_8], 138694691 [HSPA1_6_8], 138702029 [HSPA1_6_8], 138702030 [HSPA1_6_8], 138702031 [HSPA1_6_8], 138702032 [HSPA1_6_8], 138702033 [HSPA1_6_8], 138702034 [HSPA1_6_8], 138712227 [HSPA1_6_8], 138693137 [CRYAB], 138706043 [CRYAB], 138706044 [CRYAB], 138712970 [CRYAB]).
mTor/raptor activates S6k by phosphorylation.
mTor/raptor inhibits Thor.
Thor induces expression of Sod2 group and l(2)efl group.
Sirt1 activates 138710795 [FOXO3].
AMPKalpha/alc inhibits mTor/raptor.
HDAC1 indirectly inhibits Sirt1.
138693239 [INSR]/138693240 [INSR]/138703155 [INSR] activates Pi3K92E.
chico activates Pi3K92E.
Pi3K92E activates Phosphatidylinositol-3,4,5-trisphosphate.
S6k inhibits 138710328 [FOXA2].
138710328 [FOXA2] induces expression of Sod2 and 138698640 [katE] group.
138699392 [KRAS]/138715507 [KRAS] activates 138710788 [adenylate cyclase].
138710788 [adenylate cyclase] activates 3',5'-Cyclic AMP.

## Genes
138708564: LIRP-like [K04526]
138708647: bombyxin F-1-like [K04526]
138709476: LIRP-like [K04526]
138709477: LIRP-like isoform X1 [K04526]
138709998: LIRP-like [K04526]
138709999: LIRP-like [K04526]
138710097: LIRP-like isoform X1 [K04526]
138715371: LIRP-like [K04526]
138693239: insulin-like receptor isoform X1 [K04527; EC 2.7.10.1]
138693240: insulin-like peptide receptor isoform X1 [K04527; EC 2.7.10.1]
138703155: insulin-like peptide receptor [K04527; EC 2.7.10.1]
chico (138712283): (RefSeq) insulin receptor substrate 2 isoform X1 [K16172]
138699392: ras-like protein isoform X1 [K07827]
138715507: ras-like protein 1 [K07827]
Pi3K92E (138701120): (RefSeq) phosphatidylinositol 4,5-bisphosphate 3-kinase catalytic subunit delta isoform [K00922; EC 2.7.1.153]
138696659: phosphatidylinositol 3-kinase regulatory subunit gamma-like [K02649]
138707841: phosphatidylinositol 3-kinase regulatory subunit alpha-like isoform X1 [K02649]
Akt (138699491): (RefSeq) RAC serine/threonine-protein kinase isoform X1 [K04456; EC 2.7.11.1]
rut (138700901): (RefSeq) Ca(2+)/calmodulin-responsive adenylate cyclase isoform X1 [K08041; EC 4.6.1.1]
Ac76E (138713310): (RefSeq) adenylate cyclase type 2 [K08042; EC 4.6.1.1]
138710896: adenylate cyclase type 3-like isoform X1 [K08043; EC 4.6.1.1]
138705851: adenylate cyclase type 6 isoform X1 [K08045; EC 4.6.1.1]
Ac78C (138704989): (RefSeq) adenylyl cyclase 78C isoform X1 [K08048; EC 4.6.1.1]
Ac13E (138697594): (RefSeq) adenylate cyclase type 9 [K08049; EC 4.6.1.1]
138697703: cAMP-dependent protein kinase catalytic subunit 1-like [K04345; EC 2.7.11.11]
Pka-C1 (138709608): (RefSeq) cAMP-dependent protein kinase catalytic subunit 1 [K04345; EC 2.7.11.11]
138710795: forkhead box protein O-like [K09408]
Sod2 (138716432): (RefSeq) superoxide dismutase [Mn], mitochondrial [K04564; EC 1.15.1.1]
138698640: catalase-like isoform X1 [K03781; EC 1.11.1.6]
138698656: catalase-like isoform X1 [K03781; EC 1.11.1.6]
138698668: catalase-like [K03781; EC 1.11.1.6]
138704358: catalase-like [K03781; EC 1.11.1.6]
138704361: catalase-like [K03781; EC 1.11.1.6]
138704459: catalase-like [K03781; EC 1.11.1.6]
138704581: catalase-like [K03781; EC 1.11.1.6]
138704582: catalase-like [K03781; EC 1.11.1.6]
138704583: uncharacterized protein [K03781; EC 1.11.1.6]
138704895: catalase-like [K03781; EC 1.11.1.6]
138706093: catalase-like [K03781; EC 1.11.1.6]
138706226: catalase-like isoform X1 [K03781; EC 1.11.1.6]
138710113: catalase-like [K03781; EC 1.11.1.6]
138712642: catalase-like [K03781; EC 1.11.1.6]
Atg5 (138713816): (RefSeq) autophagy protein 5 [K08339]
AMPKalpha (138707926): (RefSeq) 5'-AMP-activated protein kinase catalytic subunit alpha-2 isoform X1 [K07198; EC 2.7.11.31]
alc (138703233): (RefSeq) 5'-AMP-activated protein kinase subunit beta-1 [K07199]
mTor (138700233): (RefSeq) serine/threonine-protein kinase mTOR [K07203; EC 2.7.11.1]
raptor (138700875): (RefSeq) regulatory-associated protein of mTOR [K07204]
PRAS40 (138698414): (RefSeq) uncharacterized protein PRAS40 [K16184]
S6k (138715487): (RefSeq) ribosomal protein S6 kinase beta-1 [K04688; EC 2.7.11.1]
Sirt1 (138702054): (RefSeq) NAD-dependent histone deacetylase sirtuin-1 [K11411; EC 2.3.1.286]
Ilp7 (138709302): (RefSeq) probable insulin-like peptide 7 [K19805]
138715370: LIRP-like [K19805]
138703241: superoxide dismutase [Cu-Zn]-like [K04565; EC 1.15.1.1]
138703295: superoxide dismutase [Cu-Zn]-like [K04565; EC 1.15.1.1]
138709001: superoxide dismutase [Cu-Zn]-like [K04565; EC 1.15.1.1]
Sod1 (138709248): (RefSeq) superoxide dismutase [Cu-Zn] [K04565; EC 1.15.1.1]
Thor (138712336): (RefSeq) eukaryotic translation initiation factor 4E-binding protein [K18644]
138691410: heat shock cognate 71 kDa protein-like [K03283]
138694691: heat shock 70 kDa protein cognate 4 [K03283]
138702029: heat shock protein 70 A1-like [K03283]
138702030: heat shock protein 70 A1-like [K03283]
138702031: heat shock protein 70 A1-like [K03283]
138702032: heat shock protein 68-like [K03283]
138702033: heat shock protein 70 A1-like [K03283]
138702034: heat shock protein 70 A1-like [K03283]
138712227: heat shock 70 kDa protein cognate 2-like [K03283]
138693137: protein lethal(2)essential for life-like [K09542]
138706043: protein lethal(2)essential for life-like [K09542]
138706044: protein lethal(2)essential for life-like [K09542]
138706045: alpha-crystallin
138709240: alpha-crystallin
l(2)efl (138712239): (RefSeq) protein lethal(2)essential for life isoform X1 [K09542]
138712970: protein lethal(2)essential for life-like [K09542]
HDAC1 (138694459): (RefSeq) histone deacetylase HDAC1 [K06067; EC 3.5.1.98]
138710328: silk gland factor 1-like [K08035]
138710788: adenylate cyclase type 2-like isoform X1 [K01768; EC 4.6.1.1]
138708884: mitochondrial disaggregase-like [K03695]
SNF4Agamma (138705941)
